Glycine, serine, alanine, and threonine metabolism in Paraburkholderia fungorum
Subsystem of Paraburkholderia_fungorum_MAG_07_testmultiplegenomes (TheMEMOLab/SalmonMicrobialGenomeAtlas_SMGA), a genome-scale metabolic model of Paraburkholderia fungorum. It holds 30 reactions and 63 genes.

1. aspartate kinase, irreversible (ASPKi)
   L-aspartate + ATP → 4-Phospho-L-aspartate + ADP  (cytosol)
   Genes: Paraburkholderia_fungorum_MAG_07__testmultiplegenomes.RAST.CDS.4699

2. aspartate-semialdehyde dehydrogenase (ASAD), EC 1.2.1.11
   L-Aspartate 4-semialdehyde + NADP+ + phosphate ⇌ 4-Phospho-L-aspartate + H+ + NADPH  (cytosol)
   Genes: Paraburkholderia_fungorum_MAG_07__testmultiplegenomes.RAST.CDS.2308

3. L-allo-threonine dehydrogenase (ATHRDHr), EC 1.1.1.381
   L-Allo-threonine + NADP+ ⇌ L-2-amino-3-oxobutanoic acid + H+ + NADPH  (cytosol)
   Genes: Paraburkholderia_fungorum_MAG_07__testmultiplegenomes.RAST.CDS.5351

4. L-2-amino-3-oxobutanoate decarboxylation (spontaneous) (AOBUTDs), EC 1.1.1.381
   L-2-amino-3-oxobutanoic acid + H+ → ammonioacetone + CO2  (cytosol)
   Genes: Paraburkholderia_fungorum_MAG_07__testmultiplegenomes.RAST.CDS.5351

5. Aminoacetone:Oxygen Oxidoreductase (Deaminating) (Flavin-Containing) (AACTOOR), EC 1.4.3.21, 1.4.3.4, 1.4.3.6
   ammonioacetone + H2O + O2 → Hydrogen peroxide + methylglyoxal + Ammonium  (cytosol)
   Genes: Paraburkholderia_fungorum_MAG_07__testmultiplegenomes.RAST.CDS.573 or Paraburkholderia_fungorum_MAG_07__testmultiplegenomes.RAST.CDS.290

6. glycine C-acetyltransferase (GLYAT), EC 2.3.1.29, 2.3.1.37
   Acetyl-CoA + Glycine ⇌ L-2-amino-3-oxobutanoic acid + CoA  (cytosol)
   Genes: Paraburkholderia_fungorum_MAG_07__testmultiplegenomes.RAST.CDS.8570

7. Choline sulfate sulfohydrolase (CHOLSH), EC 3.1.6.6
   Choline sulfate + H2O → Choline + H+ + sulfate  (cytosol)
   Genes: Paraburkholderia_fungorum_MAG_07__testmultiplegenomes.RAST.CDS.2557

8. choline dehydrogenase (CHOLD), EC 1.1.1, 1.1.1.1
   Choline + NAD+ → betaine aldehyde + H+ + NADH  (cytosol)
   Genes: Paraburkholderia_fungorum_MAG_07__testmultiplegenomes.RAST.CDS.2537 or (Paraburkholderia_fungorum_MAG_07__testmultiplegenomes.RAST.CDS.8757 or Paraburkholderia_fungorum_MAG_07__testmultiplegenomes.RAST.CDS.1341 or Paraburkholderia_fungorum_MAG_07__testmultiplegenomes.RAST.CDS.7236 or Paraburkholderia_fungorum_MAG_07__testmultiplegenomes.RAST.CDS.416 or Paraburkholderia_fungorum_MAG_07__testmultiplegenomes.RAST.CDS.3486 or Paraburkholderia_fungorum_MAG_07__testmultiplegenomes.RAST.CDS.1780 or Paraburkholderia_fungorum_MAG_07__testmultiplegenomes.RAST.CDS.5440 or Paraburkholderia_fungorum_MAG_07__testmultiplegenomes.RAST.CDS.2119 or Paraburkholderia_fungorum_MAG_07__testmultiplegenomes.RAST.CDS.2418 or Paraburkholderia_fungorum_MAG_07__testmultiplegenomes.RAST.CDS.3831)

9. betaine-aldehyde dehydrogenase (BETALDHx), EC 1.2.1.8
   betaine aldehyde + H2O + NAD+ → glycine betaine + 2 H+ + NADH  (cytosol)
   Genes: Paraburkholderia_fungorum_MAG_07__testmultiplegenomes.RAST.CDS.2538

10. betaine-aldehyde dehydrogenase (BETALDHy), EC 1.2.1.8
   betaine aldehyde + H2O + NADP+ → glycine betaine + 2 H+ + NADPH  (cytosol)
   Genes: Paraburkholderia_fungorum_MAG_07__testmultiplegenomes.RAST.CDS.2538

11. pro-D[c]:oxygen oxidoreductase (deaminating) (D_PROHOX)
   O2 + D-proline → 1-pyrroline-2-carboxylate + Hydrogen peroxide + H+  (cytosol)
   Genes: Paraburkholderia_fungorum_MAG_07__testmultiplegenomes.RAST.CDS.9125

12. homoserine dehydrogenase (NADH) (HSDx)
   L-homoserine + NAD+ ⇌ L-Aspartate 4-semialdehyde + H+ + NADH  (cytosol)
   Genes: Paraburkholderia_fungorum_MAG_07__testmultiplegenomes.RAST.CDS.8059

13. homoserine dehydrogenase (NADPH) (HSDy), EC 1.1.1.3
   L-homoserine + NADP+ ⇌ L-Aspartate 4-semialdehyde + H+ + NADPH  (cytosol)
   Genes: Paraburkholderia_fungorum_MAG_07__testmultiplegenomes.RAST.CDS.8059

14. homoserine kinase (HSK), EC 2.7.1.39
   ATP + L-homoserine → ADP + H+ + O-phosphonato-L-homoserine(2-)  (cytosol)
   Genes: Paraburkholderia_fungorum_MAG_07__testmultiplegenomes.RAST.CDS.2359

15. Threonine Synthase (THRS), EC 4.2.3.1
   H2O + O-phosphonato-L-homoserine(2-) → phosphate + L-threonine  (cytosol)
   Genes: Paraburkholderia_fungorum_MAG_07__testmultiplegenomes.RAST.CDS.8058

16. Threonine Aldolase (THRAr)
   L-threonine ⇌ Acetaldehyde + Glycine  (cytosol)
   Genes: Paraburkholderia_fungorum_MAG_07__testmultiplegenomes.RAST.CDS.6611 or Paraburkholderia_fungorum_MAG_07__testmultiplegenomes.RAST.CDS.1077 or Paraburkholderia_fungorum_MAG_07__testmultiplegenomes.RAST.CDS.1234

17. glycine-cleavage complex (GCCa), EC 1.4.4.2
   Glycine + H+ + Lipoylprotein → S-Aminomethyldihydrolipoylprotein + CO2  (cytosol)
   Genes: Paraburkholderia_fungorum_MAG_07__testmultiplegenomes.RAST.CDS.2792

18. glycine cleavage complex (GCCb), EC 2.1.2.10
   S-Aminomethyldihydrolipoylprotein + 5,6,7,8-Tetrahydrofolate → Dihydrolipolprotein + 5,10-Methylenetetrahydrofolate + Ammonium  (cytosol)
   Genes: Paraburkholderia_fungorum_MAG_07__testmultiplegenomes.RAST.CDS.2793 and Paraburkholderia_fungorum_MAG_07__testmultiplegenomes.RAST.CDS.2794

19. Glycine Hydroxymethyltransferase, Reversible (GHMT2r), EC 2.1.2.1
   L-serine + 5,6,7,8-Tetrahydrofolate ⇌ Glycine + H2O + 5,10-Methylenetetrahydrofolate  (cytosol)
   Genes: Paraburkholderia_fungorum_MAG_07__testmultiplegenomes.RAST.CDS.5353 or Paraburkholderia_fungorum_MAG_07__testmultiplegenomes.RAST.CDS.8339 or Paraburkholderia_fungorum_MAG_07__testmultiplegenomes.RAST.CDS.4666 or Paraburkholderia_fungorum_MAG_07__testmultiplegenomes.RAST.CDS.2543

20. L-threonine dehydrogenase (THRD), EC 1.1.1.103
   NAD+ + L-threonine → L-2-amino-3-oxobutanoic acid + H+ + NADH  (cytosol)
   Genes: Paraburkholderia_fungorum_MAG_07__testmultiplegenomes.RAST.CDS.8569

21. L-Threonine Deaminase (THRD_L), EC 4.3.1.19
   L-threonine → 2-Oxobutanoate + Ammonium  (cytosol)
   Genes: Paraburkholderia_fungorum_MAG_07__testmultiplegenomes.RAST.CDS.4913 or Paraburkholderia_fungorum_MAG_07__testmultiplegenomes.RAST.CDS.4878 or Paraburkholderia_fungorum_MAG_07__testmultiplegenomes.RAST.CDS.6890 or Paraburkholderia_fungorum_MAG_07__testmultiplegenomes.RAST.CDS.6041

22. 3-Phospho-D-glycerateNAD+ 2-oxidoreductase (PGCDr)
   3-Phospho-D-glycerate + NAD+ ⇌ 3-phosphonatooxypyruvate(3-) + H+ + NADH  (cytosol)
   Genes: Paraburkholderia_fungorum_MAG_07__testmultiplegenomes.RAST.CDS.3784 or Paraburkholderia_fungorum_MAG_07__testmultiplegenomes.RAST.CDS.8518 or Paraburkholderia_fungorum_MAG_07__testmultiplegenomes.RAST.CDS.3821 or Paraburkholderia_fungorum_MAG_07__testmultiplegenomes.RAST.CDS.5554 or Paraburkholderia_fungorum_MAG_07__testmultiplegenomes.RAST.CDS.8377 or Paraburkholderia_fungorum_MAG_07__testmultiplegenomes.RAST.CDS.3096 or Paraburkholderia_fungorum_MAG_07__testmultiplegenomes.RAST.CDS.5026 or Paraburkholderia_fungorum_MAG_07__testmultiplegenomes.RAST.CDS.8767 or Paraburkholderia_fungorum_MAG_07__testmultiplegenomes.RAST.CDS.1229

23. Phosphoserine Transaminase (PSERT), EC 2.6.1.52
   3-phosphonatooxypyruvate(3-) + L-glutamate → 2-Oxoglutarate + O-Phospho-L-serine  (cytosol)
   Genes: Paraburkholderia_fungorum_MAG_07__testmultiplegenomes.RAST.CDS.9300

24. Phosphoserine Phosphatase (L-Serine) (PSP_L), EC 3.1.3.3
   H2O + O-Phospho-L-serine → phosphate + L-serine  (cytosol)
   Genes: Paraburkholderia_fungorum_MAG_07__testmultiplegenomes.RAST.CDS.5836 or Paraburkholderia_fungorum_MAG_07__testmultiplegenomes.RAST.CDS.3244 or Paraburkholderia_fungorum_MAG_07__testmultiplegenomes.RAST.CDS.7987 or Paraburkholderia_fungorum_MAG_07__testmultiplegenomes.RAST.CDS.5922

25. serine-pyruvate aminotransferase (SPTc), EC 2.6.1.51
   Pyruvate + L-serine ⇌ L-alanine + 3-hydroxypyruvate  (cytosol)
   Genes: Paraburkholderia_fungorum_MAG_07__testmultiplegenomes.RAST.CDS.5380

26. glycerate dehydrogenase (GLYD)
   H+ + 3-hydroxypyruvate + NADH ⇌ D-glycerate + NAD+  (cytosol)
   Genes: Paraburkholderia_fungorum_MAG_07__testmultiplegenomes.RAST.CDS.6727

27. Glycerate dehydrogenase (NADP) (GLYDy)
   H+ + 3-hydroxypyruvate + NADPH ⇌ D-glycerate + NADP+  (cytosol)
   Genes: Paraburkholderia_fungorum_MAG_07__testmultiplegenomes.RAST.CDS.6727

28. sarcosine oxidase (SARCOX), EC 1.5.3.1
   H2O + O2 + Sarcosine → formaldehyde + Glycine + Hydrogen peroxide  (cytosol)
   Genes: (Paraburkholderia_fungorum_MAG_07__testmultiplegenomes.RAST.CDS.2532 or Paraburkholderia_fungorum_MAG_07__testmultiplegenomes.RAST.CDS.4670) or ((Paraburkholderia_fungorum_MAG_07__testmultiplegenomes.RAST.CDS.4669 or Paraburkholderia_fungorum_MAG_07__testmultiplegenomes.RAST.CDS.2531) and (Paraburkholderia_fungorum_MAG_07__testmultiplegenomes.RAST.CDS.4671 or Paraburkholderia_fungorum_MAG_07__testmultiplegenomes.RAST.CDS.2533)) or (Paraburkholderia_fungorum_MAG_07__testmultiplegenomes.RAST.CDS.4672 or Paraburkholderia_fungorum_MAG_07__testmultiplegenomes.RAST.CDS.2534)

29. d_Serine deaminase (SERD_D), EC 4.3.1.18
   D-serine → Ammonium + Pyruvate  (cytosol)
   Genes: Paraburkholderia_fungorum_MAG_07__testmultiplegenomes.RAST.CDS.5897

30. L-allo-Threonine Aldolase (THRA2i)
   L-Allo-threonine → Acetaldehyde + Glycine  (cytosol)
   Genes: Paraburkholderia_fungorum_MAG_07__testmultiplegenomes.RAST.CDS.1077 or Paraburkholderia_fungorum_MAG_07__testmultiplegenomes.RAST.CDS.6611 or Paraburkholderia_fungorum_MAG_07__testmultiplegenomes.RAST.CDS.1234